A KEGG organism pathway
Organism: Lactobacillus iners (Prokaryotes > Bacteria > Bacilli > Lactobacillus)
Derived from the reference map by orthology, which does not show that the pathway is active here.

Interactions and regulation (reference wiring, genes placed by orthology)
  Key: -> activation, -| inhibition, => induced expression, =| repressed expression, --- binding, -+- dissociation, ..> indirect effect, -/- lost interaction, ... state change.
  GYK47_02890 [iscS]/GYK47_01040 [iscS] -> thiI

Genes
  GYK47_02890: cysteine desulfurase [K04487; EC 2.8.1.7]
  GYK47_01040: cysteine desulfurase [K04487; EC 2.8.1.7]
  thiI (GYK47_01045): tRNA 4-thiouridine(8) synthase ThiI [K03151; EC 2.8.1.4]

This pathway is Sulfur relay system - Lactobacillus iners.
KEGG pathway lid04122
Class: Genetic Information Processing > Folding, sorting and degradation
